Pathway: Lysine degradation - Crystallibacter crystallopoietes
KEGG pathway acry00310
Organism: Crystallibacter crystallopoietes (Prokaryotes > Bacteria > Actinomycetota > Crystallibacter)
Derived from the reference map by orthology, which does not show that the pathway is active here.
Class: Metabolism > Amino acid metabolism

## Lysine degradation, bacteria, L-lysine => glutarate => succinate/acetyl-CoA (module M00957, partly present)
Step 1: L-Lysine => 5-Aminopentanamide. L-Lysine + Oxygen <=> 5-Aminopentanamide + CO2 + H2O (R00449, EC 1.13.12.2). Catalysed by lysine 2-monooxygenase: AC20117_05745.
Step 2: 5-Aminopentanamide => 5-Aminopentanoate. Reaction R02273. No gene is listed for this step.
Step 3: 5-Aminopentanoate <=> 5-Oxopentanoate. 5-Aminopentanoate + 2-Oxoglutarate <=> 5-Oxopentanoate + L-Glutamate (R02274, EC 2.6.1.48). Catalysed by 4-aminobutyrate aminotransferase / (S)-3-amino-2-methylpropionate transaminase / 5-aminovalerate transaminase: AC20117_02145, AC20117_12315.
Step 4: 5-Oxopentanoate <=> Glutarate. 5-Oxopentanoate + NAD+ + H2O <=> Glutarate + NADH + H+ (R02401, EC 1.2.1.20). Catalysed by succinate-semialdehyde dehydrogenase / glutarate-semialdehyde dehydrogenase: AC20117_03800, AC20117_04240, AC20117_04420, AC20117_06695, AC20117_12390, AC20117_14090.
Step 5: Glutarate + 2-Oxoglutarate => (S)-2-Hydroxyglutarate + Succinate. Reaction R12216. No gene is listed for this step.
Step 6: (S)-2-Hydroxyglutarate => 2-Oxoglutarate. (S)-2-Hydroxyglutarate + Quinone <=> 2-Oxoglutarate + Hydroquinone (R12217, EC 1.1.5.13). Catalysed by (S)-2-hydroxyglutarate dehydrogenase: AC20117_12260.
Step 7: From the product of step 4: Glutarate => Glutaryl-CoA. Reaction R13035. No gene is listed for this step.
Step 8: Glutaryl-CoA => Crotonoyl-CoA. Glutaryl-CoA + Electron-transferring flavoprotein <=> Crotonoyl-CoA + Reduced electron-transferring flavoprotein + CO2 (R02488, EC 1.3.8.6). Catalysed by glutaryl-CoA dehydrogenase: AC20117_03885, AC20117_05240, AC20117_06900, AC20117_09920, AC20117_12235, AC20117_12310.
Step 9: Crotonoyl-CoA => (S)-3-Hydroxybutanoyl-CoA. Reaction R03026. No gene is listed for this step.
Step 10: (S)-3-Hydroxybutanoyl-CoA <=> Acetoacetyl-CoA. Reaction R01975. No gene is listed for this step.
Step 11: Acetoacetyl-CoA => Acetyl-CoA. 2 Acetyl-CoA <=> CoA + Acetoacetyl-CoA (R00238, EC 2.3.1.9). Catalysed by acetyl-CoA C-acetyltransferase: AC20117_01675, AC20117_04710, AC20117_06905, AC20117_18460.

## Further reactions
Enzyme N6-(dihydrolipoyl)lysine => Enzyme N6-(lipoyl)lysine. Enzyme N6-(dihydrolipoyl)lysine + NAD+ <=> Enzyme N6-(lipoyl)lysine + NADH + H+ (R07618, EC 1.8.1.4). Catalysed by dihydrolipoyl dehydrogenase: AC20117_17485.
4-Trimethylammoniobutanal => 4-Trimethylammoniobutanoate. 4-Trimethylammoniobutanal + NAD+ + H2O <=> 4-Trimethylammoniobutanoate + NADH + H+ (R03283, EC 1.2.1.3). Catalysed by aldehyde dehydrogenase (NAD+): AC20117_09985.
